Tryptophan metabolism - Brevibacillus ruminantium
KEGG pathway brum00380
Organism: Brevibacillus ruminantium (Prokaryotes > Bacteria > Bacilli > Brevibacillus)
Projected from a reference pathway through KEGG orthologs, so not all of it need apply to this organism.
Class: Metabolism > Amino acid metabolism

[Reactions]
- L-Tryptophan => L-Formylkynurenine. L-Tryptophan + Oxygen <=> L-Formylkynurenine (R00678, EC 1.13.11.11). Catalysed by tryptophan 2,3-dioxygenase: NDK47_10260.
- L-Formylkynurenine => L-Kynurenine. L-Formylkynurenine + H2O <=> Formate + L-Kynurenine (R01959, EC 3.5.1.9). Catalysed by arylformamidase: kynB (NDK47_10255).
- 3-Hydroxy-L-kynurenine => 3-Hydroxyanthranilate. 3-Hydroxy-L-kynurenine + H2O <=> 3-Hydroxyanthranilate + L-Alanine (R02668, EC 3.7.1.3). Catalysed by kynureninase: kynU (NDK47_10250).
- Anthranilate => 3-Hydroxyanthranilate. Anthranilate + FADH2 + Oxygen <=> 3-Hydroxyanthranilate + FAD + H2O (R09517, EC 1.14.14.8). Catalysed by FAD reductase [NAD(P)H]: NDK47_11220.
- 3-Hydroxyanthranilate => Cinnavalininate. 2 3-Hydroxyanthranilate + 4 Oxygen <=> Cinnavalininate + 2 Superoxide + 2 Hydrogen peroxide + 2 H+ (R02670, EC 1.11.1.6). Catalysed by catalase: katA (NDK47_06160), NDK47_13795.
- Indole-3-acetaldehyde => Indole-3-acetate. Indole-3-acetaldehyde + NAD+ + H2O <=> Indole-3-acetate + NADH + H+ (R02678, EC 1.2.1.3). Catalysed by aldehyde dehydrogenase (NAD+): NDK47_04530.
- (Indol-3-yl)acetamide => Indole-3-acetate. (Indol-3-yl)acetamide + H2O <=> Indole-3-acetate + Ammonia (R03096, EC 3.5.1.4). Catalysed by amidase: NDK47_14775.
- L-Formylkynurenine => Formylanthranilate. L-Formylkynurenine + H2O <=> Formylanthranilate + L-Alanine (R03936, EC 3.7.1.3). Catalysed by kynureninase: kynU.
- Formylanthranilate => Anthranilate. Formylanthranilate + H2O <=> Formate + Anthranilate (R00988, EC 3.5.1.9). Catalysed by arylformamidase: kynB.
- L-Kynurenine => Anthranilate. L-Kynurenine + H2O <=> Anthranilate + L-Alanine (R00987, EC 3.7.1.3). Catalysed by kynureninase: kynU.
- 2-Oxoadipate => Glutaryl-CoA. 2-Oxoadipate + CoA + NAD+ <=> Glutaryl-CoA + CO2 + NADH + H+ (R01933, EC 1.2.1.-). Catalysed by dihydrolipoyl dehydrogenase: lpdA (NDK47_12605), lpdA (NDK47_15680), lpdA (NDK47_26465).
- Crotonoyl-CoA => (S)-3-Hydroxybutanoyl-CoA. (S)-3-Hydroxybutanoyl-CoA <=> Crotonoyl-CoA + H2O (R03026, EC 4.2.1.17). Catalysed by enoyl-CoA hydratase: NDK47_26725.
- Acetoacetyl-CoA => Acetyl-CoA. 2 Acetyl-CoA <=> CoA + Acetoacetyl-CoA (R00238, EC 2.3.1.9). Catalysed by acetyl-CoA C-acetyltransferase: NDK47_19120, NDK47_23575, NDK47_25465, NDK47_25665, NDK47_26705, NDK47_27055.
- 5-Hydroxy-N-formylkynurenine => 5-Hydroxykynurenine. 5-Hydroxy-N-formylkynurenine + H2O <=> 5-Hydroxykynurenine + Formate (R04911, EC 3.5.1.9). Catalysed by arylformamidase: kynB.
- 5-Hydroxyindoleacetaldehyde => 5-Hydroxyindoleacetate. 5-Hydroxyindoleacetaldehyde + NAD+ + H2O <=> 5-Hydroxyindoleacetate + H+ + NADH (R04903, EC 1.2.1.3). Catalysed by aldehyde dehydrogenase (NAD+): NDK47_04530.
